Phenylalanine metabolism in Treponema denticola AL 2
Subsystem of AGORA2 Treponema denticola AL 2, a genome-scale metabolic model of Treponema denticola AL 2, version 2.01. It holds 8 reactions and 8 genes.

- D-Erythrose 4-phosphate + H2O + Phosphoenolpyruvate -> 2-Dehydro-3-deoxy-D-arabino-heptonate 7-phosphate + phosphate in the cytosol. 3-deoxy-D-arabino-heptulosonate 7-phosphate synthetase (EC 4.1.2.15), encoded by unknown gene and HMPREF9730_RS09270 and unknown gene.
- 2-Dehydro-3-deoxy-D-arabino-heptonate 7-phosphate -> 3-Dehydroquinate + phosphate in the cytosol. 3-dehydroquinate synthase (EC 4.2.3.4), encoded by HMPREF9730_RS07740.
- 3-Dehydroquinate -> 3-Dehydroshikimate + H2O in the cytosol. 3-dehydroquinate dehydratase, irreversible (EC 4.2.1.10), encoded by HMPREF9730_RS00905 or HMPREF9730_RS00900.
- 3-Dehydroshikimate + H+ + NADPH <-> NADP+ + Shikimate in the cytosol. shikimate dehydrogenase (EC 1.1.1.25), encoded by HMPREF9730_RS00905 or HMPREF9730_RS00900.
- ATP + Shikimate -> ADP + H+ + Shikimate 5-phosphate in the cytosol. shikimate kinase (EC 2.7.1.71), encoded by HMPREF9730_RS10040.
- Phosphoenolpyruvate + Shikimate 5-phosphate <-> 5-O-(1-Carboxyvinyl)-3-phosphoshikimate + phosphate in the cytosol. 3-phosphoshikimate 1-carboxyvinyltransferase (EC 2.5.1.19), encoded by HMPREF9730_RS00660.
- 5-O-(1-Carboxyvinyl)-3-phosphoshikimate -> chorismate + phosphate in the cytosol. chorismate synthase (EC 4.2.3.5), encoded by HMPREF9730_RS03045.
- chorismate -> Prephenate in the cytosol. chorismate mutase (EC 5.4.99.5), encoded by HMPREF9730_RS01475.